Coenzyme metabolism > iron-sulfur cluster assembly machinery > cytosolic CIA system > assembly phase > electron donor complex > component DRE2
Lactuca sativa, MapMan bin assignment (PLAZA 5.0)

Identifier: 7.11.3.1.1.1
Parent bin: Coenzyme metabolism > iron-sulfur cluster assembly machinery > cytosolic CIA system > assembly phase > electron donor complex

Genes assigned to this bin (2):
- Lsat_1_v5_gn_3_62741
- Lsat_1_v5_gn_3_7261
